Pathway: Valine, leucine and isoleucine degradation - Atribacter laminatus
KEGG pathway alam00280
Organism: Atribacter laminatus (Prokaryotes > Bacteria > Atribacterota > Atribacter)
Derived from the reference map by orthology, which does not show that the pathway is active here.
Class: Metabolism > Amino acid metabolism

[Reactions]
L-Leucine <=> 4-Methyl-2-oxopentanoate. L-Leucine + 2-Oxoglutarate <=> 4-Methyl-2-oxopentanoate + L-Glutamate (R01090, EC 2.6.1.42). Catalysed by branched-chain amino acid aminotransferase: ilvE (RT761_00340).
4-Methyl-2-oxopentanoate + Thiamin diphosphate => 3-Methyl-1-hydroxybutyl-ThPP. 4-Methyl-2-oxopentanoate + Thiamin diphosphate <=> 3-Methyl-1-hydroxybutyl-ThPP + CO2 (R07601, EC 1.2.4.4). Catalysed by 2-oxoisovalerate dehydrogenase E1 component: acoA_2 (RT761_00577).
3-Methyl-1-hydroxybutyl-ThPP + Enzyme N6-(lipoyl)lysine <=> [Dihydrolipoyllysine-residue (2-methylpropanoyl)transferase] S-(3-methylbutanoyl)dihydrolipoyllysine + Thiamin diphosphate (R07602, EC 1.2.4.4). Catalysed by 2-oxoisovalerate dehydrogenase E1 component: acoA_2.
Enzyme N6-(dihydrolipoyl)lysine => Enzyme N6-(lipoyl)lysine. Enzyme N6-(dihydrolipoyl)lysine + NAD+ <=> Enzyme N6-(lipoyl)lysine + NADH + H+ (R07618, EC 1.8.1.4). Catalysed by dihydrolipoyl dehydrogenase: lpd (RT761_00431).
3-Methyl-2-oxobutanoic acid + Thiamin diphosphate => 2-Methyl-1-hydroxypropyl-ThPP. 3-Methyl-2-oxobutanoic acid + Thiamin diphosphate <=> 2-Methyl-1-hydroxypropyl-ThPP + CO2 (R07599, EC 1.2.4.4). Catalysed by 2-oxoisovalerate dehydrogenase E1 component: acoA_2.
2-Methyl-1-hydroxypropyl-ThPP + Enzyme N6-(lipoyl)lysine <=> [Dihydrolipoyllysine-residue (2-methylpropanoyl)transferase] S-(2-methylpropanoyl)dihydrolipoyllysine + Thiamin diphosphate (R07600, EC 1.2.4.4). Catalysed by 2-oxoisovalerate dehydrogenase E1 component: acoA_2.
(S)-3-Methyl-2-oxopentanoic acid + Thiamin diphosphate => 2-Methyl-1-hydroxybutyl-ThPP. (S)-3-Methyl-2-oxopentanoic acid + Thiamin diphosphate <=> 2-Methyl-1-hydroxybutyl-ThPP + CO2 (R07603, EC 1.2.4.4). Catalysed by 2-oxoisovalerate dehydrogenase E1 component: acoA_2.
Enzyme N6-(lipoyl)lysine + 2-Methyl-1-hydroxybutyl-ThPP => [Dihydrolipoyllysine-residue (2-methylpropanoyl)transferase] S-(2-methylbutanoyl)dihydrolipoyllysine + Thiamin diphosphate. 2-Methyl-1-hydroxybutyl-ThPP + Enzyme N6-(lipoyl)lysine <=> [Dihydrolipoyllysine-residue (2-methylpropanoyl)transferase] S-(2-methylbutanoyl)dihydrolipoyllysine + Thiamin diphosphate (R07604, EC 1.2.4.4). Catalysed by 2-oxoisovalerate dehydrogenase E1 component: acoA_2.
L-Valine <=> 3-Methyl-2-oxobutanoic acid. L-Valine + 2-Oxoglutarate <=> 3-Methyl-2-oxobutanoic acid + L-Glutamate (R01214, EC 2.6.1.42). Catalysed by branched-chain amino acid aminotransferase: ilvE.
L-Isoleucine <=> (S)-3-Methyl-2-oxopentanoic acid. L-Isoleucine + 2-Oxoglutarate <=> (S)-3-Methyl-2-oxopentanoic acid + L-Glutamate (R02199, EC 2.6.1.42). Catalysed by branched-chain amino acid aminotransferase: ilvE.
